# Protein homeostasis > ubiquitin-proteasome system > 26S proteasome

Organism: Spirodela polyrhiza
Source: MapMan bin assignment (MapMan store resource 545)

Protein homeostasis > ubiquitin-proteasome system > 26S proteasome > 20S core particle (21):
spipo20g0006700, spipo16g0019400, spipo12g0043700, spipo8g0071600, spipo8g0055800, spipo10g0000300, spipo32g0003500, spipo0g0178200, spipo5g0000800, spipo11g0050100, spipo4g0009300, spipo24g0027500, spipo27g0014300, spipo27g0006300, spipo22g0042800, spipo8g0059400, spipo0g0093700, spipo0g0030500, spipo9g0055000, spipo9g0001200, spipo12g0021900

Protein homeostasis > ubiquitin-proteasome system > 26S proteasome > 19S regulatory particle (25):
spipo23g0010700 spipo1g0066700 spipo6g0014400 spipo16g0056800 spipo11g0065000 spipo11g0027000 spipo5g0057300 spipo10g0011200 spipo10g0001700 spipo12g0062900 spipo0g0036500 spipo9g0002100 spipo17g0029500 spipo12g0064100 spipo5g0067300 spipo18g0025000 spipo13g0027400 spipo1g0069600 spipo5g0068700 spipo14g0001600 spipo15g0006700 spipo2g0020000 spipo10g0014500 spipo9g0018500 spipo27g0006000

Protein homeostasis > ubiquitin-proteasome system > 26S proteasome > regulation (2):
spipo7g0009100, spipo22g0019000

Identifier: 19.2.5
Parent bin: Protein homeostasis > ubiquitin-proteasome system
Child terms with annotated genes: Protein homeostasis > ubiquitin-proteasome system > 26S proteasome > 20S core particle (21); Protein homeostasis > ubiquitin-proteasome system > 26S proteasome > 19S regulatory particle (25); Protein homeostasis > ubiquitin-proteasome system > 26S proteasome > regulation (2)
